Organism: Streptomyces pluripotens. Proteins placed by automatic annotation (unreviewed entries).

Sub-pathway: 1-deoxy-D-xylulose 5-phosphate from D-glyceraldehyde 3-phosphate and pyruvate
Step 1 of 1: 1-deoxy-D-xylulose-5-phosphate synthase (EC 2.2.1.7). Genes: dxs (LK07_29800, A0A221P5R8), dxs (LK07_27600, A0A221P5U5), dxs (LK07_30510, A0A221P9N6)
  D-glyceraldehyde 3-phosphate + pyruvate + H(+) = 1-deoxy-D-xylulose 5-phosphate + CO2 [RHEA:12605]

Pathway: 1-deoxy-D-xylulose 5-phosphate biosynthesis (metabolic intermediate biosynthesis) in Streptomyces pluripotens.
